Organism: Utricularia gibba
Source: MapMan bin assignment (PLAZA 5.0)

Genes assigned to this bin (6):
unitig_0.g2568, unitig_32.g11585, unitig_0.g2543, unitig_37.g12264, unitig_748.g7446, unitig_88.g27663

MapMan bin: Cytoskeleton organisation > microfilament network > actin polymerisation > profilin actin nucleation protein
Identifier: 20.2.2.3
Parent bin: Cytoskeleton organisation > microfilament network > actin polymerisation
